L-cysteine biosynthesis in Rheinheimera riviphila

Class: Amino-acid biosynthesis. Proteins placed by automatic annotation (unreviewed entries).

Sub-pathway: L-cysteine from L-serine
Step 2 of 2: cysteine synthase (EC 2.5.1.47). Genes: cysM (EOE67_14090, A0A437QLW7), cysK (EOE67_09320, A0A437QT35)
  O-acetyl-L-serine + hydrogen sulfide = L-cysteine + acetate [RHEA:14829]
